# Cell cycle organisation > mitosis and meiosis > meiotic recombination > meiotic initiation > homolog pairing factor (ASY1)

Organism: Oryza brachyantha
Source: MapMan bin assignment (PLAZA 5.0)

Genes assigned to this bin (1):
- OB09G22290

Identifier: 13.3.5.1.4
Parent bin: Cell cycle organisation > mitosis and meiosis > meiotic recombination > meiotic initiation
